Ascorbate and aldarate metabolism - Levilactobacillus namurensis
KEGG pathway lna00053
Organism: Levilactobacillus namurensis (Prokaryotes > Bacteria > Bacilli > Levilactobacillus)
Derived from the reference map by orthology, which does not show that the pathway is active here.
Class: Metabolism > Carbohydrate metabolism

Reactions
Ascorbate => L-Ascorbate 6-phosphate. Protein N(pi)-phospho-L-histidine + Ascorbate <=> Protein histidine + L-Ascorbate 6-phosphate (R07671, EC 2.7.1.194). Catalysed by ascorbate PTS system EIIA or EIIAB component: RIN67_12410; ascorbate PTS system EIIB component: RIN67_12405; ascorbate PTS system EIIC component: RIN67_12400.
L-Ribulose 5-phosphate <=> D-Xylulose 5-phosphate (R05850, EC 5.1.3.4). Catalysed by L-ribulose-5-phosphate 4-epimerase: RIN67_04205.
